Carbohydrate-active enzymes of one genome, by CAZy family (locus or protein name [GenBank protein]).
Glycoside Hydrolases (GH) in 29 proteins; GlycosylTransferases (GT) in 39 proteins; Polysaccharide Lyases (PL) in 4 proteins; Carbohydrate Esterases (CE) in 3 proteins; Carbohydrate-Binding Modules (CBM) in 8 proteins

GH3 (2): ELR50_08155 [WBG62854.1]; ELR50_09310 (BglX) [WBG63059.1]
GH13 (3): ELR50_04865 (TreS) [WBG62247.1]; ELR50_04870 [WBG62248.1]; ELR50_04815 (TreY) [WBG62237.1]
GH15 (1): ELR50_03520 [WBG62005.1]
GH17 (1): ELR50_26055 [WBG66192.1]
GH17+GT2 (1): ELR50_25010 [WBG65997.1]
GH19 (1): ELR50_14460 [WBG64005.1]
GH23 (4): ELR50_24230 (MltF) [WBG65846.1]; ELR50_00720 [WBG61481.1]; ELR50_07685 [WBG62765.1]; ELR50_08235 [WBG62870.1]
GH23+CBM50+CBM50+CBM50 (1): ELR50_06765 [WBG62603.1]
GH50 (1): ELR50_10390 [WBG63257.1]
GH73 (1): ELR50_09520 (FlgJ) [WBG63097.1]
GH77 (1): ELR50_04810 (MalQ) [WBG62236.1]
GH103 (4): ELR50_27325 [WBG66436.1]; ELR50_13595 [WBG63850.1]; ELR50_11955 [WBG63547.1]; ELR50_13655 (MltB) [WBG63862.1]
GH186 (1): ELR50_20015 [WBG65053.1]
GHnc (3): ELR50_19445 [WBG64951.1]; ELR50_07935 (MltG) [WBG62811.1]; ELR50_13650 [WBG63861.1]
GT2 (8): ELR50_23665 [WBG65740.1]; ELR50_05020 [WBG62276.1]; ELR50_08440 (PgaC) [WBG62908.1]; ELR50_16855 [WBG64465.1]; ELR50_20020 (MdoH) [WBG65054.1]; ELR50_19625 [WBG64982.1]; ELR50_20400 [WBG65129.1]; ELR50_12385 [WBG63630.1]
GT2+GT2 (1): ELR50_09470 [WBG63087.1]
GT4 (9): ELR50_26250 [WBG66228.1]; ELR50_23405 [WBG65692.1]; ELR50_16875 [WBG64469.1]; ELR50_20390 [WBG65127.1]; ELR50_16920 [WBG64478.1]; ELR50_20360 [WBG65121.1]; ELR50_16880 [WBG64470.1]; ELR50_16910 [WBG64476.1]; ELR50_16915 [WBG64477.1]
GT4+GT2+GT2 (1): ELR50_19600 [WBG64977.1]
GT5 (1): ELR50_04800 (GlgA) [WBG62234.1]
GT9 (2): ELR50_20350 (WaaF) [WBG65119.1]; ELR50_20355 (WaaC) [WBG65120.1]
GT19 (1): ELR50_25125 [WBG66020.1]
GT20 (1): ELR50_03515 (OtsA) [WBG62004.1]
GT28 (1): ELR50_11780 (MurG) [WBG63515.1]
GT30 (1): ELR50_20470 [WBG65141.1]
GT35 (1): ELR50_04895 [WBG62253.1]
GT51 (3): ELR50_20195 [WBG65089.1]; ELR50_22300 (MrcB) [WBG65486.1]; ELR50_15415 (MtgA) [WBG64187.1]
GT83 (1): ELR50_12400 [WBG63632.1]
GT104 (1): ELR50_07615 (EarP) [WBG62753.1]
GT111 (1): ELR50_24920 [WBG65979.1]
GT119 (2): ELR50_13660 (RodA) [WBG66987.1]; ELR50_11785 (FtsW) [WBG63516.1]
GTnc (1): ELR50_20395 [WBG65128.1]
GTnc+GTnc (1): ELR50_19610 [WBG64979.1]
PL5 (1): ELR50_23635 [WBG67055.1]
PL7 (3): ELR50_27320 [WBG66435.1]; ELR50_28545 [WBG66652.1]; ELR50_11365 [WBG63435.1]
CE4 (1): ELR50_28330 (PuuE) [WBG66610.1]
CE4+GH153 (1): ELR50_08445 (PgaB) [WBG62909.1]
CE11 (1): ELR50_11750 [WBG63509.1]
CBM48+GH13 (3): ELR50_04860 (GlgB) [WBG62246.1]; ELR50_04805 (TreZ) [WBG62235.1]; ELR50_04825 (GlgX) [WBG62239.1]
CBM50 (4): ELR50_25250 [WBG67071.1]; ELR50_20640 [WBG65175.1]; ELR50_17685 [WBG64621.1]; ELR50_15550 (LysM) [WBG64213.1]

Together, these records describe Pseudomonas citronellolis WXP-4.